A KEGG organism pathway
Organism: Nitrosopumilus adriaticus (Prokaryotes > Archaea > Nitrososphaerota > Nitrosopumilus)
Genes are placed on KEGG's reference pathway by orthology. The organism may not use every step.

## Reactions
- Ammonia => Hydroxylamine. Ammonia + Oxygen + Ubiquinol <=> Hydroxylamine + H2O + Ubiquinone (R00148, EC 1.14.99.39). Catalysed by methane/ammonia monooxygenase subunit B: amoB (NADRNF5_0391); methane/ammonia monooxygenase subunit C: amoC (NADRNF5_0392); ammonia monooxygenase subunit A: amoA (NADRNF5_0394).
- Nitrite => Nitric oxide. Nitric oxide + H2O + Ferricytochrome c <=> Nitrite + Ferrocytochrome c + H+ (R00783, EC 1.7.2.1). Catalysed by nitrite reductase (NO-forming): nirK (NADRNF5_0209), nirK (NADRNF5_0685), NADRNF5_2095.
- Nitrite => Nitric oxide. Nitric oxide + H2O + Oxidized azurin <=> Nitrite + Reduced azurin + H+ (R00785, EC 1.7.2.1). Catalysed by nitrite reductase (NO-forming): nirK, NADRNF5_2095.
- Ammonia => L-Glutamine. ATP + L-Glutamate + Ammonia <=> ADP + Orthophosphate + L-Glutamine (R00253, EC 6.3.1.2). Catalysed by glutamine synthetase: glnA (NADRNF5_0077), glnA (NADRNF5_0529).
- L-Glutamate <=> Ammonia. L-Glutamate + NAD+ + H2O <=> 2-Oxoglutarate + Ammonia + NADH + H+ (R00243, EC 1.4.1.2). Catalysed by glutamate dehydrogenase: gdhA (NADRNF5_0626).

This pathway is Nitrogen metabolism - Nitrosopumilus adriaticus.
KEGG pathway nin00910
Class: Metabolism > Energy metabolism
